A KEGG organism pathway
Organism: Aeromonas veronii B565 (Prokaryotes > Bacteria > other Gammaproteobacteria > Aeromonas)
Derived from the reference map by orthology, which does not show that the pathway is active here.

Reaction sequence 1:
1. L-Glutamine => Carbamoyl phosphate. 2 ATP + L-Glutamine + HCO3- + H2O <=> 2 ADP + Orthophosphate + L-Glutamate + Carbamoyl phosphate (R00575, EC 6.3.5.5). Catalysed by carbamoyl-phosphate synthase large subunit: B565_1413; carbamoyl-phosphate synthase small subunit: B565_1412.
2. Carbamoyl phosphate => N-Carbamoyl-L-aspartate. Carbamoyl phosphate + L-Aspartate <=> Orthophosphate + N-Carbamoyl-L-aspartate (R01397, EC 2.1.3.2). Catalysed by aspartate carbamoyltransferase catalytic subunit: B565_3785; aspartate carbamoyltransferase regulatory subunit: B565_3786.
3. N-Carbamoyl-L-aspartate <=> (S)-Dihydroorotate. (S)-Dihydroorotate + H2O <=> N-Carbamoyl-L-aspartate (R01993, EC 3.5.2.3). Catalysed by dihydroorotase: B565_0313, B565_1429.
4. (S)-Dihydroorotate <=> Orotate. (S)-Dihydroorotate + Quinone <=> Orotate + Hydroquinone (R01868, EC 1.3.5.2). Catalysed by dihydroorotate dehydrogenase: B565_1959.
5. Orotate + 5-Phospho-alpha-D-ribose 1-diphosphate <=> Orotidine 5'-phosphate. Orotidine 5'-phosphate + Diphosphate <=> Orotate + 5-Phospho-alpha-D-ribose 1-diphosphate (R01870, EC 2.4.2.10). Catalysed by orotate phosphoribosyltransferase: B565_3855.
6. Orotidine 5'-phosphate => UMP. Orotidine 5'-phosphate <=> UMP + CO2 (R00965, EC 4.1.1.23). Catalysed by orotidine-5'-phosphate decarboxylase: B565_2306.

Reaction sequence 2:
1. UDP => dUDP. dUDP + Thioredoxin disulfide + H2O <=> Thioredoxin + UDP (R02018, EC 1.17.4.1). Catalysed by ribonucleoside-diphosphate reductase alpha chain: B565_1907, B565_3386; ribonucleoside-diphosphate reductase beta chain: B565_1906.
2. dUDP <=> dUTP. ATP + dUDP <=> ADP + dUTP (R02331, EC 2.7.4.6). Catalysed by nucleoside-diphosphate kinase: B565_2372.
3. dUTP => dUMP. dUTP + H2O <=> dUMP + Diphosphate (R02100, EC 3.6.1.23). Catalysed by dUTP diphosphatase: B565_3907.
4. dUMP => dTMP. dUMP + 5,10-Methylenetetrahydrofolate <=> Dihydrofolate + dTMP (R02101, EC 2.1.1.45). Catalysed by thymidylate synthase: B565_3481.
5. dTMP => dTDP. ATP + dTMP <=> ADP + dTDP (R02094, EC 2.7.4.9). Catalysed by dTMP kinase: B565_1993.
6. dTDP <=> dTTP. ATP + dTDP <=> ADP + dTTP (R02093, EC 2.7.4.6). Catalysed by nucleoside-diphosphate kinase: B565_2372.

Reaction sequence 3:
1. UMP <=> UDP. ATP + UMP <=> ADP + UDP (R00158, EC 2.7.4.22). Catalysed by uridylate kinase: B565_3053.
2. UDP <=> UTP. ATP + UDP <=> ADP + UTP (R00156, EC 2.7.4.6). Catalysed by nucleoside-diphosphate kinase: B565_2372.
3. UTP => CTP. ATP + UTP + Ammonia <=> ADP + Orthophosphate + CTP (R00571, EC 6.3.4.2). Catalysed by CTP synthase: B565_0689. Alternatively: ATP + UTP + L-Glutamine + H2O <=> ADP + Orthophosphate + CTP + L-Glutamate (R00573, EC 6.3.4.2). Catalysed by CTP synthase: B565_0689.
4. CTP <=> CDP. ATP + CDP <=> ADP + CTP (R00570, EC 2.7.4.6). Catalysed by nucleoside-diphosphate kinase: B565_2372.

Reaction sequence 4:
1. ADP => dADP. dADP + Thioredoxin disulfide + H2O <=> Thioredoxin + ADP (R02017, EC 1.17.4.1). Catalysed by ribonucleoside-diphosphate reductase alpha chain: B565_1907, B565_3386; ribonucleoside-diphosphate reductase beta chain: B565_1906.
2. dADP => dATP. ATP + dADP <=> ADP + dATP (R01137, EC 2.7.4.6). Catalysed by nucleoside-diphosphate kinase: B565_2372.
3. New starting compound: GDP => dGDP. dGDP + Thioredoxin disulfide + H2O <=> GDP + Thioredoxin (R02019, EC 1.17.4.1). Catalysed by ribonucleoside-diphosphate reductase alpha chain: B565_1907, B565_3386; ribonucleoside-diphosphate reductase beta chain: B565_1906.
4. dGDP => dGTP. ATP + dGDP <=> ADP + dGTP (R01857, EC 2.7.4.6). Catalysed by nucleoside-diphosphate kinase: B565_2372.
5. New starting compound: CDP => dCDP. dCDP + Thioredoxin disulfide + H2O <=> Thioredoxin + CDP (R02024, EC 1.17.4.1). Catalysed by ribonucleoside-diphosphate reductase alpha chain: B565_1907, B565_3386; ribonucleoside-diphosphate reductase beta chain: B565_1906.
6. dCDP <=> dCTP. ATP + dCDP <=> ADP + dCTP (R02326, EC 2.7.4.6). Catalysed by nucleoside-diphosphate kinase: B565_2372.
7. New starting compound: UDP => dUDP. Reaction R02018 (B565_1907, B565_3386, B565_1906), as in step 1 of reaction sequence 2.
8. dUDP <=> dUTP. Reaction R02331 (B565_2372), as in step 2 of reaction sequence 2.

Further reactions:
- 5,6-Dihydrouracil <=> 3-Ureidopropionate. 5,6-Dihydrouracil + H2O <=> 3-Ureidopropionate (R02269, EC 3.5.2.2). Catalysed by dihydropyrimidinase: B565_1850.
- (R)-5,6-Dihydrothymine <=> (R)-3-Ureidoisobutyrate. (R)-5,6-Dihydrothymine + H2O <=> (R)-3-Ureidoisobutyrate (R03055, EC 3.5.2.2). Catalysed by dihydropyrimidinase: B565_1850.
- (Z)-3-Ureidoacrylate peracid => (Z)-3-Peroxyaminoacrylate. (Z)-3-Ureidoacrylate peracid + H2O <=> (Z)-3-Peroxyaminoacrylate + Carbamate (R09947, EC 3.5.1.110). Catalysed by ureidoacrylate peracid hydrolase: B565_0919.
- 3-Oxopropanoate => 3-Hydroxypropanoate. 3-Hydroxypropanoate + NADP+ <=> 3-Oxopropanoate + NADPH + H+ (R09289, EC 1.1.1.-). Catalysed by 3-hydroxy acid dehydrogenase / malonic semialdehyde reductase: B565_0461.
- Uracil => UMP. UMP + Diphosphate <=> Uracil + 5-Phospho-alpha-D-ribose 1-diphosphate (R00966, EC 2.4.2.9). Catalysed by uracil phosphoribosyltransferase: B565_2584.
- UMP => Uridine. UMP + H2O <=> Uridine + Orthophosphate (R00963, EC 3.1.3.5, 3.1.3.-). Catalysed by 5'-nucleotidase: B565_0997, B565_1736; 5'-nucleotidase: B565_1545; 5'/3'-nucleotidase: B565_0721; pyrimidine 5'-nucleotidase: B565_1713; 5'-nucleotidase / UDP-sugar diphosphatase: B565_3205.
- Uridine => UMP. ATP + Uridine <=> ADP + UMP (R00964, EC 2.7.1.48). Catalysed by uridine kinase: B565_1900.
- Uracil <=> Pseudouridine 5'-phosphate. Uracil + D-Ribose 5-phosphate <=> Pseudouridine 5'-phosphate + H2O (R01055, EC 4.2.1.70). Catalysed by pseudouridylate synthase: B565_0809.
- UMP => Uracil. UMP + H2O <=> Uracil + D-Ribose 5-phosphate (R12955, EC 3.2.2.10). Catalysed by pyrimidine/purine-5'-nucleotide nucleosidase: B565_3075.
- Uridine => UMP. UTP + Uridine <=> UDP + UMP (R00967). Catalysed by uridine kinase: B565_1900.
- Uridine => UMP. GTP + Uridine <=> GDP + UMP (R00968, EC 2.7.1.48). Catalysed by uridine kinase: B565_1900.
- Uridine => UMP. ITP + Uridine <=> IDP + UMP (R00970). Catalysed by uridine kinase: B565_1900.
- Uridine => Uracil. Uridine + H2O <=> Uracil + D-Ribose (R01080, EC 3.2.2.3, 3.2.2.8). Catalysed by pyrimidine-specific ribonucleoside hydrolase: B565_2719.
- Uridine <=> Uracil. Uridine + Orthophosphate <=> Uracil + alpha-D-Ribose 1-phosphate (R01876, EC 2.4.2.2, 2.4.2.3). Catalysed by uridine phosphorylase: B565_0992, B565_2721; purine/pyrimidine-nucleoside phosphorylase: B565_1831.
- Uridine => UMP. dGTP + Uridine <=> dGDP + UMP (R01880). Catalysed by uridine kinase: B565_1900.
- Uridine => UMP. dTTP + Uridine <=> dTDP + UMP (R02097). Catalysed by uridine kinase: B565_1900.
- Uridine => UMP. dCTP + Uridine <=> dCDP + UMP (R02327). Catalysed by uridine kinase: B565_1900.
- Uridine => UMP. dUTP + Uridine <=> dUDP + UMP (R02332). Catalysed by uridine kinase: B565_1900.
- dUMP => dUDP. ATP + dUMP <=> ADP + dUDP (R02098, EC 2.7.4.9). Catalysed by dTMP kinase: B565_1993.
- dUMP => Deoxyuridine. dUMP + H2O <=> Deoxyuridine + Orthophosphate (R02102, EC 3.1.3.5, 3.1.3.89, 3.1.3.-). Catalysed by 5'-nucleotidase: B565_0997, B565_1736; 5'-nucleotidase: B565_1545; 5'/3'-nucleotidase: B565_0721; 5'-deoxynucleotidase: B565_2221; pyrimidine 5'-nucleotidase: B565_1713; 5'-nucleotidase / UDP-sugar diphosphatase: B565_3205.
- Deoxyuridine => dUMP. ATP + Deoxyuridine <=> ADP + dUMP (R02099, EC 2.7.1.21). Catalysed by thymidine kinase: B565_2297.
- Deoxyuridine <=> Uracil. Deoxyuridine + Orthophosphate <=> Uracil + 2-Deoxy-D-ribose 1-phosphate (R02484, EC 2.4.2.3, 2.4.2.4). Catalysed by uridine phosphorylase: B565_0992, B565_2721; thymidine phosphorylase: B565_3452.
- dTMP => Thymidine. dTMP + H2O <=> Thymidine + Orthophosphate (R01569, EC 3.1.3.5, 3.1.3.89, 3.1.3.-). Catalysed by 5'-nucleotidase: B565_0997, B565_1736; 5'-nucleotidase: B565_1545; 5'/3'-nucleotidase: B565_0721; 5'-deoxynucleotidase: B565_2221; pyrimidine 5'-nucleotidase: B565_1713; 5'-nucleotidase / UDP-sugar diphosphatase: B565_3205.
- Thymidine => dTMP. ATP + Thymidine <=> ADP + dTMP (R01567, EC 2.7.1.21). Catalysed by thymidine kinase: B565_2297.
- dTMP => Thymine. dTMP + H2O <=> Thymine + 2-Deoxy-D-ribose 1-phosphate (R12956, EC 3.2.2.10). Catalysed by pyrimidine/purine-5'-nucleotide nucleosidase: B565_3075.
- Thymidine <=> Thymine + 2-Deoxy-D-ribose 1-phosphate. Thymidine + Orthophosphate <=> Thymine + 2-Deoxy-D-ribose 1-phosphate (R01570, EC 2.4.2.2, 2.4.2.4). Catalysed by thymidine phosphorylase: B565_3452; purine/pyrimidine-nucleoside phosphorylase: B565_1831.
- dTTP => dTMP. dTTP + H2O <=> dTMP + Diphosphate (R11323, EC 3.6.1.9, 3.6.1.-). Catalysed by nucleoside triphosphate diphosphatase: B565_0688; nucleoside triphosphate pyrophosphatase: B565_3650.
- Ureidoacrylate => Aminoacrylate + Carbamate. Ureidoacrylate + H2O <=> Aminoacrylate + Carbamate (R09980, EC 3.5.1.110). Catalysed by ureidoacrylate peracid hydrolase: B565_0919.
- UTP => UMP. UTP + H2O <=> UMP + Diphosphate (R00662, EC 3.6.1.9, 3.6.1.-). Catalysed by nucleoside triphosphate diphosphatase: B565_0688; nucleoside triphosphate pyrophosphatase: B565_3650; UTP pyrophosphatase: B565_1734.
- UTP => dUTP. UTP + Formate <=> dUTP + CO2 + H2O (R11635, EC 1.1.98.6). Catalysed by ribonucleoside-triphosphate reductase (formate): B565_2975.
- CTP => CMP. CTP + H2O <=> CMP + Diphosphate (R00515, EC 3.6.1.9, 3.6.1.-). Catalysed by nucleoside triphosphate diphosphatase: B565_0688; nucleoside triphosphate pyrophosphatase: B565_3650.
- CMP => Cytosine. CMP + H2O <=> Cytosine + D-Ribose 5-phosphate (R00510, EC 3.2.2.10). Catalysed by pyrimidine/purine-5'-nucleotide nucleosidase: B565_3075.
- Cytosine => Uracil. Cytosine + H2O <=> Uracil + Ammonia (R00974, EC 3.5.4.1). Catalysed by cytosine/creatinine deaminase: B565_3987.
- Cytosine <=> Cytidine. Cytidine + Orthophosphate <=> Cytosine + alpha-D-Ribose 1-phosphate (R02296, EC 2.4.2.2). Catalysed by purine/pyrimidine-nucleoside phosphorylase: B565_1831.
- Cytidine => CMP. ATP + Cytidine <=> ADP + CMP (R00513, EC 2.7.1.48). Catalysed by uridine kinase: B565_1900.
- CMP => Cytidine. CMP + H2O <=> Cytidine + Orthophosphate (R00511, EC 3.1.3.5, 3.1.3.-). Catalysed by 5'-nucleotidase: B565_0997, B565_1736; 5'-nucleotidase: B565_1545; 5'/3'-nucleotidase: B565_0721; pyrimidine 5'-nucleotidase: B565_1713; 5'-nucleotidase / UDP-sugar diphosphatase: B565_3205.
- Cytidine => CMP. UTP + Cytidine <=> UDP + CMP (R00516). Catalysed by uridine kinase: B565_1900.
- CMP <=> CDP. ATP + CMP <=> ADP + CDP (R00512, EC 2.7.4.25). Catalysed by CMP/dCMP kinase: B565_2311.
- dCMP => Deoxycytidine. dCMP + H2O <=> Deoxycytidine + Orthophosphate (R01664, EC 3.1.3.5, 3.1.3.89, 3.1.3.-). Catalysed by 5'-nucleotidase: B565_0997, B565_1736; 5'-nucleotidase: B565_1545; 5'/3'-nucleotidase: B565_0721; 5'-deoxynucleotidase: B565_2221; pyrimidine 5'-nucleotidase: B565_1713; 5'-nucleotidase / UDP-sugar diphosphatase: B565_3205.
- dCMP <=> dCDP. ATP + dCMP <=> ADP + dCDP (R01665, EC 2.7.4.25). Catalysed by CMP/dCMP kinase: B565_2311.
- 2'-Deoxy-5-hydroxymethylcytidine-5'-diphosphate => 2'-Deoxy-5-hydroxymethylcytidine-5'-triphosphate. 2'-Deoxy-5-hydroxymethylcytidine-5'-diphosphate + ATP <=> 2'-Deoxy-5-hydroxymethylcytidine-5'-triphosphate + ADP (R00139, EC 2.7.4.6). Catalysed by nucleoside-diphosphate kinase: B565_2372.
- Deoxycytidine => Deoxyuridine. Deoxycytidine + H2O <=> Deoxyuridine + Ammonia (R02485, EC 3.5.4.5). Catalysed by cytidine deaminase: B565_2092.
- dCTP => dUTP. dCTP + H2O <=> dUTP + Ammonia (R02325, EC 3.5.4.13). Catalysed by dCTP deaminase: B565_1901.
- Cytidine => CMP. GTP + Cytidine <=> GDP + CMP (R00517, EC 2.7.1.48). Catalysed by uridine kinase: B565_1900.
- Cytidine => CMP. dATP + Cytidine <=> dADP + CMP (R01548). Catalysed by uridine kinase: B565_1900.
- Cytidine => Uridine. Cytidine + H2O <=> Uridine + Ammonia (R01878, EC 3.5.4.5). Catalysed by cytidine deaminase: B565_2092.
- Cytidine => CMP. dGTP + Cytidine <=> dGDP + CMP (R02091). Catalysed by uridine kinase: B565_1900.
- Cytidine => Cytosine. Cytidine + H2O <=> Cytosine + D-Ribose (R02137, EC 3.2.2.8). Catalysed by pyrimidine-specific ribonucleoside hydrolase: B565_2719.
- Cytidine => CMP. dCTP + Cytidine <=> dCDP + CMP (R02371). Catalysed by uridine kinase: B565_1900.
- Cytidine => CMP. dUTP + Cytidine <=> dUDP + CMP (R02372). Catalysed by uridine kinase: B565_1900.
- CTP => dCTP. CTP + Formate <=> dCTP + CO2 + H2O (R11636, EC 1.1.98.6). Catalysed by ribonucleoside-triphosphate reductase (formate): B565_2975.
- 5-Methylcytosine => Thymine. 5-Methylcytosine + H2O <=> Thymine + Ammonia (R01411, EC 3.5.4.1). Catalysed by cytosine/creatinine deaminase: B565_3987.
- Pseudouridine => Pseudouridine 5'-phosphate. ATP + Pseudouridine <=> ADP + Pseudouridine 5'-phosphate (R03315, EC 2.7.1.83). Catalysed by pseudouridine kinase: B565_0810.
- 2',3'-Cyclic UMP => 3'-UMP. 2',3'-Cyclic UMP + H2O <=> 3'-UMP (R03538, EC 3.1.4.16). Catalysed by 2',3'-cyclic-nucleotide 2'-phosphodiesterase / 3'-nucleotidase: B565_0085.
- 3'-UMP => Uridine. 3'-UMP + H2O <=> Uridine + Orthophosphate (R01877, EC 3.1.3.6). Catalysed by 2',3'-cyclic-nucleotide 2'-phosphodiesterase / 3'-nucleotidase: B565_0085; 5'/3'-nucleotidase: B565_0721.
- 2',3'-Cyclic CMP => 3'-CMP. 2',3'-Cyclic CMP + H2O <=> 3'-CMP (R03929, EC 3.1.4.16). Catalysed by 2',3'-cyclic-nucleotide 2'-phosphodiesterase / 3'-nucleotidase: B565_0085.
- 3'-CMP => Cytidine. 3'-CMP + H2O <=> Cytidine + Orthophosphate (R02370, EC 3.1.3.6). Catalysed by 2',3'-cyclic-nucleotide 2'-phosphodiesterase / 3'-nucleotidase: B565_0085; 5'/3'-nucleotidase: B565_0721.

Name of this pathway: Pyrimidine metabolism - Aeromonas veronii B565
KEGG pathway avr00240
Class: Metabolism > Nucleotide metabolism

Modules complete in this genome:
- De novo pyrimidine biosynthesis, glutamine (+ PRPP) => UMP (M00051)
- Pyrimidine ribonucleotide biosynthesis, UMP => UDP/UTP,CDP/CTP (M00052)
- Deoxyribonucleotide biosynthesis, ADP/GDP/CDP/UDP => dATP/dGTP/dCTP/dUTP (M00053)
- Pyrimidine deoxyribonucleotide biosynthesis, UDP => dTTP (M00938)
